AGORA2 Corynebacterium bouchesdurhonense DSM 100846: Nucleotide interconversion
Organism: Corynebacterium bouchesdurhonense DSM 100846
55 reactions and 33 genes.

reaction | equation | compartment | EC | gene rule | PMID
Adenylate Kinase | AMP + ATP <-> 2 ADP | cytosol | 2.7.4.3 | BN4252_RS08860 | -
adenylate kinase (Inorganic triphosphate) | AMP + triphosphate(5-) <-> ADP + Diphosphate | cytosol | 2.7.4.3 | BN4252_RS08860 | -
Adenylate Cyclase | ATP -> 3,5-cyclic AMP(1-) + Diphosphate | cytosol | 4.6.1.1 | BN4252_RS08040 | -
ADPribose Diphosphatase | ADPribose + H2O -> AMP + 2 H+ + alpha-D-Ribose 5-phosphate | cytosol | 3.6.1.13 | BN4252_RS03590 | -
AMP nucleosidase | AMP + H2O -> Adenine + alpha-D-Ribose 5-phosphate | cytosol | 3.2.2.4 | BN4252_RS07470 | -
Purine-Nucleoside Phosphorylase (Adenosine) | Adenosine + phosphate <-> Adenine + alpha-D-Ribose 1-phosphate | cytosol | 2.4.2.1 | BN4252_RS01870 | -
Purine-Nucleoside Phosphorylase (Xanthosine) | phosphate + xanthosine <-> alpha-D-Ribose 1-phosphate + Xanthine | cytosol | 2.4.2.-, 2.4.2.1 | BN4252_RS01870 | -
Ap4A Hydrolase, Asymmetrically | P(1),P(4)-bis(5-adenosyl) tetraphosphate(4-) + H2O -> AMP + ATP + 2 H+ | cytosol | 3.6.1.17 | BN4252_RS07170 | -
3, 5-Bisphosphate Nucleotidase | H2O + adenosine 3,5-bismonophosphate(4-) -> AMP + phosphate | cytosol | 3.1.3.7, 3.1.3.97 | BN4252_RS10160 | -
Cytidylate Kinase (CMP) | ATP + CMP <-> ADP + CDP | cytosol | 2.7.4.14, 2.7.4.25 | BN4252_RS03560 | -
Nucleoside-Diphosphate Kinase (ATP:CDP) | ATP + CDP <-> ADP + CTP | cytosol | 2.7.4.6 | BN4252_RS01650 | -
Nucleoside triphosphate pyrophosphorylase (ctp) | CTP + H2O -> CMP + H+ + Diphosphate | cytosol | 3.6.1.65, 3.6.1.8, 3.6.1.9 | BN4252_RS01280 | -
Ribonucleoside-Diphosphate Reductase (CDP) | CDP + Reduced thioredoxin -> dCDP + H2O + Oxidized thioredoxin | cytosol | 1.17.4.1 | BN4252_RS02025 and BN4252_RS02015 and BN4252_RS02030 | -
Cytidylate Kinase (dCMP) | ATP + dCMP <-> ADP + dCDP | cytosol | 2.7.4.13, 2.7.4.14, 2.7.4.25 | BN4252_RS03560 | -
Nucleoside-Diphosphate Kinase (ATP:dCDP) | ATP + dCDP <-> ADP + dCTP | cytosol | 2.7.4.6 | BN4252_RS01650 | -
Deoxyuridine Phosphorylase | Deoxyuridine + phosphate <-> 2-Deoxy-D-ribose 1-phosphate + uracil | cytosol | 2.4.2.1, 2.4.2.2, 2.4.2.3, 2.4.2.4 | BN4252_RS01870 | -
Inosine hydrolase | H2O + Inosine -> Hypoxanthine + D-ribose | cytosol | 3.2.2.8 | BN4252_RS06060 or BN4252_RS03690 | -
Nucleoside-Diphosphate Kinase (ATP:GDP) | ATP + GDP <-> ADP + GTP | cytosol | 2.7.4.6 | BN4252_RS01650 | -
Nucleoside-Diphosphate Kinase (ATP:UDP) | ATP + UDP <-> ADP + UTP | cytosol | 2.7.4.6 | BN4252_RS01650 | -
Nucleoside triphosphate pyrophosphorylase (utp) | H2O + UTP -> H+ + Diphosphate + UMP | cytosol | 3.6.1.8, 3.6.1.9 | BN4252_RS01280 | -
UMP Kinase | ATP + UMP <-> ADP + UDP | cytosol | 2.7.4.14, 2.7.4.22, 2.7.4.4 | BN4252_RS03890 | -
Nucleoside-Diphosphate Kinase (ATP:IDP) | ATP + IDP(3-) <-> ADP + ITP(3-) | cytosol | 2.7.4.6 | BN4252_RS01650 | -
Nucleoside Triphosphate Pyrophosphorylase (ITP) | H2O + ITP(3-) -> H+ + IMP + Diphosphate | cytosol | 3.6.1.-, 3.6.1.8, 3.6.1.9 | BN4252_RS01950 | -
Adenylosuccinate Synthase | L-aspartate + GTP + IMP -> N6-(1,2-Dicarboxyethyl)-AMP + GDP + 2 H+ + phosphate | cytosol | 6.3.4.4 | BN4252_RS00140 | -
IMP Dehydrogenase | H2O + IMP + NAD+ -> H+ + NADH + Xanthosine 5-phosphate | cytosol | 1.1.1.205 | BN4252_RS09050 or BN4252_RS09055 | -
GMP Synthase | ATP + L-glutamine + H2O + Xanthosine 5-phosphate -> AMP + L-glutamate + GMP + 2 H+ + Diphosphate | cytosol | 6.3.5.2 | BN4252_RS09065 or BN4252_RS09065 | -
Guanylate Kinase (GMP:ATP) | ATP + GMP <-> ADP + GDP | cytosol | 2.7.4.8 | BN4252_RS02890 | -
guanylate kinase (GMPdATP) | dATP + GMP <-> dADP + GDP | cytosol | 2.7.4.8 | BN4252_RS02890 | -
Nucleoside-Diphosphate Kinase (ATP:dADP) | ATP + dADP <-> ADP + dATP | cytosol | 2.7.4.6 | BN4252_RS01650 | -
ATP:AMP Phosphotransferase Ec:2.7.4.11 | ATP + dAMP(2-) <-> ADP + dADP | cytosol | 2.7.4.11 | BN4252_RS08860 | -
5-Nucleotidase (GMP) | GMP + H2O -> Guanosine + phosphate | cytosol | 3.1.3.5 | BN4252_RS02730 or (BN4252_RS08245 or BN4252_RS01255) | -
Guanosine ribohydrolase | Guanosine + H2O -> Guanine + D-ribose | cytosol | 3.2.2.1 | BN4252_RS03690 or BN4252_RS06060 | -
5-Nucleotidase (XMP) | H2O + Xanthosine 5-phosphate -> phosphate + xanthosine | cytosol | 3.1.3.5 | BN4252_RS02730 or (BN4252_RS08245 or BN4252_RS01255) | -
Xanthosine hydrolase | H2O + xanthosine -> D-ribose + Xanthine | cytosol | 3.2.2.8 | BN4252_RS03690 or BN4252_RS06060 | -
5-Nucleotidase (dAMP) | dAMP(2-) + H2O -> 2-deoxyadenosine + phosphate | cytosol | 3.1.3.5, 3.1.3.89 | BN4252_RS02730 or (BN4252_RS08245 or BN4252_RS01255) | -
5-Nucleotidase (AMP) | AMP + H2O -> Adenosine + phosphate | cytosol | 3.1.3.5 | BN4252_RS02730 | -
nucleoside-triphosphatase (GTP) | GTP + H2O -> GDP + H+ + phosphate | cytosol | 3.6.1.15, 3.6.1.5, 3.6.5.1 | BN4252_RS09595 | -
Nucleoside Triphosphate Pyrophosphorylase (dITP) | dITP(4-) + H2O -> 2-deoxyinosine 5-phosphate(2-) + H+ + Diphosphate | cytosol | 3.6.1.-, 3.6.1.66 | BN4252_RS01950 | -
Nucleoside Triphosphate Pyrophosphorylase (XTP) | H2O + XTP -> H+ + Diphosphate + Xanthosine 5-phosphate | cytosol | 3.6.1.19 | BN4252_RS01950 | -
Nucleoside triphosphate pyrophosphorylase (atp) | ATP + H2O -> AMP + H+ + Diphosphate | cytosol | 3.6.1.8, 3.6.1.9 | BN4252_RS01280 | -
guanosine-3,5-bis(diphosphate) 3-diphosphatase | H2O + Guanosine 3,5-bis(diphosphate) -> GDP + Diphosphate | cytosol | 3.1.7.2 | BN4252_RS02725 | -
Ribonucleoside-Diphosphate Reductase (ADP) | ADP + Reduced thioredoxin -> dADP + H2O + Oxidized thioredoxin | cytosol | 1.17.4.1 | BN4252_RS02015 and BN4252_RS02025 and BN4252_RS02030 | -
Ribonucleoside-Diphosphate Reductase (GDP) | GDP + Reduced thioredoxin -> dGDP + H2O + Oxidized thioredoxin | cytosol | 1.17.4.1 | (BN4252_RS02015 and BN4252_RS02025 and BN4252_RS02030) or (BN4252_RS07195 or BN4252_RS06810) | -
Deoxyguanylate Kinase (dGMP:ATP) | ATP + dGMP <-> ADP + dGDP | cytosol | 2.7.4.12, 2.7.4.13, 2.7.4.8 | BN4252_RS02890 | -
Nucleoside-Diphosphate Kinase (ATP:dGDP) | ATP + dGDP <-> ADP + dGTP | cytosol | 2.7.4.6 | BN4252_RS01650 | -
Nucleoside triphosphate pyrophosphorylase (dgtp) | dGTP + H2O -> dGMP + H+ + Diphosphate | cytosol | 3.6.1.-, 3.6.1.19, 3.6.1.9 | BN4252_RS01280 | -
5-Nucleotidase (dGMP) | dGMP + H2O -> Deoxyguanosine + phosphate | cytosol | 3.1.3.5, 3.1.3.89 | BN4252_RS02730 or (BN4252_RS01255 or BN4252_RS08245) | -
Ribonucleoside-Diphosphate Reductase (UDP) | Reduced thioredoxin + UDP -> dUDP + H2O + Oxidized thioredoxin | cytosol | 1.17.4.1 | BN4252_RS02015 and BN4252_RS02025 and BN4252_RS02030 | -
Nucleoside-Diphosphate Kinase (ATP:dUDP) | ATP + dUDP <-> ADP + dUTP | cytosol | 2.7.4.6 | BN4252_RS01650 | -
ATP:dUMP Phosphotransferase | ATP + dUMP <-> ADP + dUDP | cytosol | 3.2.1.18 | BN4252_RS09540 | -
Sulfate Adenylyltransferase | ATP + H+ + sulfate -> 5-adenylyl sulfate(2-) + Diphosphate | cytosol | 2.7.7.4 | BN4252_RS06315 or BN4252_RS06310 | -
Thymidylate Synthase | dUMP + 5,10-Methylenetetrahydrofolate -> 7,8-Dihydrofolate + dTMP | cytosol | 2.1.1.45 | BN4252_RS10155 | -
DTMP Kinase | ATP + dTMP -> ADP + dTDP | cytosol | 2.7.4.12, 2.7.4.13, 2.7.4.9 | BN4252_RS09540 | -
Nucleoside-Diphosphate Kinase (ATP:dTDP) | ATP + dTDP <-> ADP + dTTP | cytosol | 2.7.4.6 | BN4252_RS01650 | -
Nucleoside triphosphate pyrophosphorylase (dttp) | dTTP + H2O -> dTMP + H+ + Diphosphate | cytosol | 3.6.1.19 | BN4252_RS01280 | -

Genes: BN4252_RS08860, BN4252_RS08040, BN4252_RS03590, BN4252_RS00140, BN4252_RS07470, BN4252_RS07170, BN4252_RS10160, BN4252_RS03560, BN4252_RS02890, BN4252_RS09540, BN4252_RS01870, BN4252_RS09065, BN4252_RS03690, BN4252_RS06060, BN4252_RS09050, BN4252_RS09055, BN4252_RS01650, BN4252_RS02730, BN4252_RS08245, BN4252_RS01255, BN4252_RS09595, BN4252_RS01280, BN4252_RS01950, BN4252_RS02725, BN4252_RS02015, BN4252_RS02025, BN4252_RS02030, BN4252_RS07195, BN4252_RS06810, BN4252_RS06315, BN4252_RS06310, BN4252_RS10155, BN4252_RS03890